Organism: Dicaeum eximium. Proteins placed by automatic annotation (unreviewed entries).

Member: cholesterol monooxygenase (side-chain-cleaving) (EC 1.14.15.6). Genes: Cyp11a1_0 (DICEXI_R01191, A0A7K9JUE9), Cyp11a1_1 (DICEXI_R15385, A0A7K9JWY7)
  6 reduced [adrenodoxin] + cholesterol + 3 O2 + 6 H(+) = 4-methylpentanal + pregnenolone + 6 oxidized [adrenodoxin] + 4 H2O [RHEA:35739]

Pathway: C21-steroid hormone metabolism (lipid metabolism) in Dicaeum eximium.
